Organism: Treponema porcinum. Proteins placed by automatic annotation (unreviewed entries).

Sub-pathway: chorismate from D-erythrose 4-phosphate and phosphoenolpyruvate
Step 4 of 7: shikimate dehydrogenase (NADP(+)) (EC 1.1.1.25). Genes: aroE (SAMN02745149_01480, A0A1T4L6R4)
  shikimate + NADP(+) = 3-dehydroshikimate + NADPH + H(+) [RHEA:17737]
Step 5 of 7: shikimate kinase (EC 2.7.1.71). Genes: aroK (SAMN02745149_02115, A0A1T4MWB1)
  shikimate + ATP = 3-phosphoshikimate + ADP + H(+) [RHEA:13121]
Step 6 of 7: 3-phosphoshikimate 1-carboxyvinyltransferase (EC 2.5.1.19). Genes: aroA (SAMN02745149_00599, A0A1T4JN01)
  3-phosphoshikimate + phosphoenolpyruvate = 5-O-(1-carboxyvinyl)-3-phosphoshikimate + phosphate [RHEA:21256]
Step 7 of 7: chorismate synthase (EC 4.2.3.5). Genes: aroC (SAMN02745149_00558, A0A1T4JLH3)
  5-O-(1-carboxyvinyl)-3-phosphoshikimate = chorismate + phosphate [RHEA:21020]

Pathway: chorismate biosynthesis (metabolic intermediate biosynthesis) in Treponema porcinum.
